Retinol metabolism in Apteryx owenii

Class: Cofactor metabolism. Proteins placed by automatic annotation (unreviewed entries).

Member: NADP-retinol dehydrogenase (EC 1.1.1.300). Genes: ENSAOWG00000009434.1 (A0A8B9PRX3)
  all-trans-retinol + NADP(+) = all-trans-retinal + NADPH + H(+) [RHEA:25033]
